One carbon pool by folate - Leadbetterella byssophila
KEGG pathway lby00670
Organism: Leadbetterella byssophila (Prokaryotes > Bacteria > Bacteroidota > Leadbetterella)
Derived from the reference map by orthology, which does not show that the pathway is active here.
Class: Metabolism > Metabolism of cofactors and vitamins

[C1-unit interconversion, prokaryotes (module M00140, partly present)]
1. Tetrahydrofolate <=> 5,10-Methylenetetrahydrofolate. 5,10-Methylenetetrahydrofolate + Glycine + H2O <=> Tetrahydrofolate + L-Serine (R00945, EC 2.1.2.1). Catalysed by glycine hydroxymethyltransferase: Lbys_1737.
2. 5,10-Methylenetetrahydrofolate <=> 5,10-Methenyltetrahydrofolate. 5,10-Methylenetetrahydrofolate + NADP+ <=> 5,10-Methenyltetrahydrofolate + NADPH (R01220, EC 1.5.1.5). Catalysed by methylenetetrahydrofolate dehydrogenase (NADP+) / methenyltetrahydrofolate cyclohydrolase: 5 (Lbys_3183).
3. 5,10-Methenyltetrahydrofolate <=> 10-Formyltetrahydrofolate. 5,10-Methenyltetrahydrofolate + H2O <=> 10-Formyltetrahydrofolate + H+ (R01655, EC 3.5.4.9). Catalysed by methylenetetrahydrofolate dehydrogenase (NADP+) / methenyltetrahydrofolate cyclohydrolase: 5.
4. 10-Formyltetrahydrofolate <=> Tetrahydrofolate. Reaction R00943. No gene is listed for this step.

[Methionine degradation (module M00035, partly present)]
1. L-Methionine => S-Adenosyl-L-methionine. Orthophosphate + Diphosphate + S-Adenosyl-L-methionine <=> ATP + L-Methionine + H2O (R00177, EC 2.5.1.6). Catalysed by S-adenosylmethionine synthetase: Lbys_1573.
2. S-Adenosyl-L-methionine => S-Adenosyl-L-homocysteine. Reaction R04858. No gene is listed for this step.
3. S-Adenosyl-L-homocysteine => L-Homocysteine. S-Adenosyl-L-homocysteine + H2O <=> Adenosine + L-Homocysteine (R00192, EC 3.13.2.1). Catalysed by adenosylhomocysteinase: Lbys_2767.
4. L-Serine + L-Homocysteine => L-Cystathionine. Reaction R01290. No gene is listed for this step.

[Further reactions]
  5-Methyltetrahydrofolate <=> Tetrahydrofolate. 5-Methyltetrahydrofolate + L-Homocysteine <=> Tetrahydrofolate + L-Methionine (R00946, EC 2.1.1.13). Catalysed by 5-methyltetrahydrofolate--homocysteine methyltransferase: Lbys_0863.
  Tetrahydrofolate <=> 5,10-Methylenetetrahydrofolate. [Protein]-S8-aminomethyldihydrolipoyllysine + Tetrahydrofolate <=> Dihydrolipoylprotein + 5,10-Methylenetetrahydrofolate + Ammonia (R04125, EC 2.1.2.10). Catalysed by glycine cleavage system T protein (aminomethyltransferase): Lbys_2552.
  5,10-Methylenetetrahydrofolate <=> Dihydrofolate. dUMP + 5,10-Methylenetetrahydrofolate <=> Dihydrofolate + dTMP (R02101, EC 2.1.1.45). Catalysed by thymidylate synthase: Lbys_0885.
  Dihydrofolate <=> Tetrahydrofolate. Tetrahydrofolate + NAD+ <=> Dihydrofolate + NADH + H+ (R00936, EC 1.5.1.3). Catalysed by dihydrofolate reductase: Lbys_2007.
  Dihydrofolate <=> Tetrahydrofolate. Tetrahydrofolate + NADP+ <=> Dihydrofolate + NADPH + H+ (R00939, EC 1.5.1.3). Catalysed by dihydrofolate reductase: Lbys_2007.
  5,10-Methylenetetrahydrofolate => 5-Methyltetrahydrofolate. 5-Methyltetrahydrofolate + NAD+ <=> 5,10-Methylenetetrahydrofolate + NADH + H+ (R07168, EC 1.5.1.54). Catalysed by methylenetetrahydrofolate reductase (NADH): Lbys_3037.
  5,10-Methenyltetrahydrofolate => Folinic acid. Folinic acid <=> 5,10-Methenyltetrahydrofolate + H2O (R02300, EC 2.1.2.10). Catalysed by glycine cleavage system T protein (aminomethyltransferase): Lbys_2552.
  Folinic acid => 5,10-Methenyltetrahydrofolate. ATP + Folinic acid + H+ <=> ADP + Orthophosphate + 5,10-Methenyltetrahydrofolate (R02301, EC 6.3.3.2). Catalysed by 5-formyltetrahydrofolate cyclo-ligase: Lbys_2540.
  5,10-Methenyltetrahydrofolate => Tetrahydrofolate. 5'-Phosphoribosylglycinamide + 5,10-Methenyltetrahydrofolate + H2O <=> 5'-Phosphoribosyl-N-formylglycinamide + Tetrahydrofolate (R04326, EC 2.1.2.2). Catalysed by phosphoribosylglycinamide formyltransferase 1: Lbys_0596.
  10-Formyltetrahydrofolate => Tetrahydrofolate. 10-Formyltetrahydrofolate + H2O <=> Formate + Tetrahydrofolate (R00944, EC 3.5.1.10). Catalysed by formyltetrahydrofolate deformylase: Lbys_2666.
  10-Formyltetrahydrofolate <=> Tetrahydrofolate. 10-Formyltetrahydrofolate + 5'-Phosphoribosylglycinamide <=> Tetrahydrofolate + 5'-Phosphoribosyl-N-formylglycinamide (R04325, EC 2.1.2.2). Catalysed by phosphoribosylglycinamide formyltransferase 1: Lbys_0596.
  10-Formyltetrahydrofolate <=> Tetrahydrofolate. 10-Formyltetrahydrofolate + 1-(5'-Phosphoribosyl)-5-amino-4-imidazolecarboxamide <=> Tetrahydrofolate + 1-(5'-Phosphoribosyl)-5-formamido-4-imidazolecarboxamide (R04560, EC 2.1.2.3). Catalysed by phosphoribosylaminoimidazolecarboxamide formyltransferase / IMP cyclohydrolase: Lbys_2838.
  Folate => Tetrahydrofolate. Tetrahydrofolate + 2 NAD+ <=> Folate + 2 NADH + 2 H+ (R00937, EC 1.5.1.3). Catalysed by dihydrofolate reductase: Lbys_2007.
  Folate => Tetrahydrofolate. Tetrahydrofolate + 2 NADP+ <=> Folate + 2 NADPH + 2 H+ (R00940, EC 1.5.1.3). Catalysed by dihydrofolate reductase: Lbys_2007.
  Folate <=> Dihydrofolate. Dihydrofolate + NAD+ <=> Folate + NADH + H+ (R02235, EC 1.5.1.3). Catalysed by dihydrofolate reductase: Lbys_2007.
  Folate <=> Dihydrofolate. Dihydrofolate + NADP+ <=> Folate + NADPH + H+ (R02236, EC 1.5.1.3). Catalysed by dihydrofolate reductase: Lbys_2007.

[Other genes on the map]
  Lbys_3209: glycine dehydrogenase (decarboxylating) beta subunit; glycine dehydrogenase (decarboxylating) alpha subunit [K00281; EC 1.4.4.2]
  Lbys_2718: dihydrolipoamide dehydrogenase [K00382; EC 1.8.1.4]
  Lbys_3490: dihydrolipoamide dehydrogenase [K00382; EC 1.8.1.4]
  Lbys_0445: glycine cleavage system H protein [K02437]

[Modules complete in this genome]
  Tetrahydrofolate biosynthesis, GTP => THF (M00126)
  Glycine cleavage system (M00621)
